Organism: Streptomyces cacaoi. Proteins placed by automatic annotation (unreviewed entries).

Sub-pathway: XMP from IMP
Step 1 of 1: IMP dehydrogenase (EC 1.1.1.205). Genes: guaB (SCA03_13590, A0A4Y3QWL4)
  IMP + NAD(+) + H2O = XMP + NADH + H(+) [RHEA:11708]

Pathway: XMP biosynthesis via de novo pathway (purine metabolism) in Streptomyces cacaoi.
